One subsystem of EMBL GEMs Ensifer adhaerens Casida A, a genome-scale metabolic model of Ensifer adhaerens Casida A: 6 reactions and 6 genes.
The model file names no subsystems; reactions are grouped by the subsystem or pathway that their identifiers have in BiGG, VMH, KEGG or MetaCyc, so a group may be only a fragment of its pathway.

1. 4 Hydroxyphenylpyruvateoxygen oxidoreductase, EC 1.13.11.27
   3-(4-Hydroxyphenyl)pyruvate + O2 -> CO2 + Homogentisate  (cytosol)
   Genes: hppD

2. Homogentisateoxygen 1 2 oxidoreductase  decyclizing, EC 1.13.11.5
   O2 + Homogentisate -> H+ + 4 Maleylacetoacetate  (cytosol)
   Genes: hmgA

3. Maleylacetoacetate isomerase, EC 5.2.1.2
   4 Maleylacetoacetate -> 4 Fumarylacetoacetate  (cytosol)
   Genes: maiA

4. Fumarylacetoacetase, EC 3.7.1.2
   H2O + 4 Fumarylacetoacetate -> Acetoacetate + Fumarate + H+  (cytosol)

5. 2-hydroxyhepta-2,4-diene-1,7-dioate isomerase
   2-Hydroxyhepta-2-4-dienedioate <-> 2-Oxohept-3-ene-1,7-dioate  (cytosol)
   Genes: FA04_RS27225

6. 2-oxo-hept-3-ene-1,7-dioate hydratase, EC 4.2.1.-
   H2O + 2-Oxohept-3-ene-1,7-dioate -> 2,4-Dihydroxyhept-2-enedioate  (cytosol)
   Genes: hpaH or FA04_RS31485

Genes: hppD, hmgA, FA04_RS27225, maiA, hpaH, FA04_RS31485

Subsystem: Tyrosine metabolism